L-isoleucine biosynthesis in Sulfuriferula nivalis

Class: Amino-acid biosynthesis. Proteins placed by automatic annotation (unreviewed entries).

Sub-pathway: 2-oxobutanoate from L-threonine
Step 1 of 1: threonine ammonia-lyase (EC 4.3.1.19). Genes: ilvA (SFSGTM_27470, A0A809RJE1)
  L-threonine = 2-oxobutanoate + NH4(+) [RHEA:22108]

Sub-pathway: L-isoleucine from 2-oxobutanoate
Step 1 of 4: acetolactate synthase (EC 2.2.1.6). Genes: ilvB_2 (SFSGTM_24630, A0A809RJU2), ilvH (SFSGTM_24620, A0A809RLS5)
  2 pyruvate + H(+) = (2S)-2-acetolactate + CO2 [RHEA:25249]
Step 2 of 4: ketol-acid reductoisomerase (NADP(+)) (EC 1.1.1.86); ketol-acid reductoisomerase [NAD(P)(+)] (EC 1.1.1.383). Genes: ilvC (SFSGTM_24610, A0A809SA51)
  (2R)-2,3-dihydroxy-3-methylbutanoate + NADP(+) = (2S)-2-acetolactate + NADPH + H(+) [RHEA:22068]
  (2R,3R)-2,3-dihydroxy-3-methylpentanoate + NADP(+) = (S)-2-ethyl-2-hydroxy-3-oxobutanoate + NADPH + H(+) [RHEA:13493]
Step 3 of 4: dihydroxy-acid dehydratase (EC 4.2.1.9). Genes: ilvD (SFSGTM_00730, A0A809RCJ5)
  (2R)-2,3-dihydroxy-3-methylbutanoate = 3-methyl-2-oxobutanoate + H2O [RHEA:24809]
  (2R,3R)-2,3-dihydroxy-3-methylpentanoate = (S)-3-methyl-2-oxopentanoate + H2O [RHEA:27694]
Step 4 of 4: branched-chain-amino-acid transaminase (EC 2.6.1.42). Genes: ilvE (SFSGTM_21420, A0A809RKV0)
  L-leucine + 2-oxoglutarate = 4-methyl-2-oxopentanoate + L-glutamate [RHEA:18321]
  L-valine + 2-oxoglutarate = 3-methyl-2-oxobutanoate + L-glutamate [RHEA:24813]
  L-isoleucine + 2-oxoglutarate = (S)-3-methyl-2-oxopentanoate + L-glutamate [RHEA:24801]
